Organism: Pisum sativum
Source: MapMan bin assignment (PLAZA 5.0)

Genes assigned to this bin (1):
- Psat3g135240

MapMan bin: RNA biosynthesis > DNA-dependent RNA polymerase (Pol) complexes > Pol I-V shared regulatory components > subunit 12
Identifier: 15.1.6.10
Parent bin: RNA biosynthesis > DNA-dependent RNA polymerase (Pol) complexes > Pol I-V shared regulatory components
